# Cell cycle organisation > cytokinesis > phragmoplast microtubule organization > microtubule-based motor protein (Kinesin-10)

Organism: Gossypium hirsutum
Source: MapMan bin assignment (PLAZA 5.0)

Genes assigned to this bin (4):
- Gohir.A02G040800
- Gohir.A10G109600
- Gohir.D02G046400
- Gohir.D10G157500

Identifier: 13.4.3.4
Parent bin: Cell cycle organisation > cytokinesis > phragmoplast microtubule organization
